Exchange and demand reactions in Azorhizobium doebereinerae UFLA1 100
Subsystem of EMBL GEMs Azorhizobium doebereinerae UFLA1 100, a genome-scale metabolic model of Azorhizobium doebereinerae UFLA1 100. It holds 171 reactions.

Boundary reactions, extracellular space, both ways: D-Glucose; H2O; H+; 3,4-Dihydroxybenzoate; L-Leucine; 3-Oxoadipate; L-alanine-D-glutamate-meso-2,6-diaminoheptanedioate; 4-Hydroxybenzoate; L-Alanine; Chloride; Dextrin; L-Arabinose; Acetaldehyde; Acetate; Phosphate; Ammonium; Adenine; 2-Oxoglutarate; L-Malate; D-Alanyl-D-alanine; L-Asparagine; D-Alanine; L-Glutamine; Glycine; L-Threonine; L-Arginine; Cys-Gly; Maltose; Fe3+; L-Lysine; L-Aspartate; L-Phenylalanine; Potassium; L-Proline; Methanol; Butanesulfonate; Butanesulfonate; Butyrate (n-C4:0); Benzoate; Calcium; Choline sulfate; Citrate; Magnesium; Mn2+; Co2+; Zinc; Succinate; Formate; Oxalate; CO2; Cytosine; Cu2+; Cu+; Cyanate; O2; L-Glutamate; Diacetyl; Decanoate (n-C10:0); Dodecanoate (n-C12:0); D-Lactate; Dimethyl sulfide; Dimethyl sulfoxide; Deoxyribose; D-Galacturonate; Hexadecanoate (n-C16:0); Hexadecenoate (n-C16:1); Octadecanoate (n-C18:0); Octadecenoate (n-C18:1); Tetradecanoate (n-C14:0); Ethanesulfonate; Ethanesulfonate; Ethanol; H2; Fe2+; Formamide; Folate; D-Fructose; Fumarate; Sn-Glycero-3-phosphocholine; D-Galactose; D-Galactonate; D Galactarate; D-Galactarate; D-Glucarate; D-Glucuronate; Glycerol 3-phosphate; D-Glyceraldehyde; Glycine betaine; Glycerol 2-phosphate; (R)-Glycerate; Glycolate; Glycerol; 4-Amino-4-deoxy-L-arabinose modified core oligosaccharide lipid A (G. metallireducens, variant 1); Guanine; Hydrogen sulfide; Hexanesulfonate; L-Histidine; 4-Hydroxyphenylacetate; 3-(3-hydroxy-phenyl)propionate; Hypoxanthine; Taurine; Isobutyrate; Isocitrate; L-Idonate; L-Isoleucine; Isethionic acid; Isethionate; KDO(2)-lipid IV(A); Lactose; L-Cysteate; KDO(2)-lipid (A); L-Lactate; D-Malate; Maltoheptaose; Two linked disacharide pentapeptide murein units (uncrosslinked, middle of chain); Two disacharide linked murein units, pentapeptide crosslinked tetrapeptide (A2pm->D-ala) (middle of chain); Three disacharide linked murein units (pentapeptide crosslinked tetrapeptide (A2pm->D-ala) tetrapeptide corsslinked tetrapeptide (A2pm->D-ala)) (middle of chain); Two disacharide linked murein units, tetrapeptide corsslinked tetrapeptide (A2pm->D-ala) (middle of chain); Three disacharide linked murein units (tetrapeptide crosslinked tetrapeptide (A2pm->D-ala) & tetrapeptide corsslinked tetrapeptide (A2pm->D-ala)) (middle of chain); Two linked disacharide pentapeptide and tetrapeptide murein units (uncrosslinked, middle of chain); Two linked disacharide tetrapeptide murein units (uncrosslinked, middle of chain); Two linked disacharide tetrapeptide and tripeptide murein units (uncrosslinked, middle of chain); Two linked disacharide pentapeptide and tripeptide murein units (uncrosslinked, middle of chain); L-Methionine; Molybdate; Methanesulfonate; NMN; Nitrite; N Ribosylnicotinamide C11H15N2O5; Nitrate; Nitric oxide; Oxaloacetate; Undecaprenyl diphosphate galactose-rhamnose-mannose-abequose-acetyl; Octanoate (n-C8:0); Orotate; Phenylacetic acid; Phthiocerol dimycocerosate A (Mtb); Propionate (n-C3:0); Phenylpropanoate; L-Prolinylglycine; Putrescine; Pyruvate; Sulfate; Urate; L-Valine; Urea; D-Ribose; Salmochelin-S4-Fe-III; Salmochelin-S4; D-Sorbitol.

Boundary reactions, extracellular space, both ways: Shikimate; Sulfite; Sulfur; Sucrose; Sulfoacetate; Sulfoacetate; D-tartrate; Toluene; Trehalose; Thiosulfate; Tetradecenoate (n-C14:1); Xanthine; Xanthosine.

Boundary reactions, cytosol, leaves the system: 2-Octaprenyl-6-hydroxyphenol; P-Cresol; 4-Hydroxy-benzyl alcohol; 5'-deoxyribose; Bis-molybdopterin guanine dinucleotide; Heme O; Lipoate (protein bound); Siroheme.